Organism: Mucilaginibacter frigoritolerans. Proteins placed by automatic annotation (unreviewed entries).

Member: acyl phosphate:glycerol-3-phosphate acyltransferase (EC 2.3.1.275). Genes: plsY (JN11_01476, A0A562U9H7)
  an acyl phosphate + sn-glycerol 3-phosphate = a 1-acyl-sn-glycero-3-phosphate + phosphate [RHEA:34075]
Member: phosphate acyltransferase (EC 2.3.1.274). Genes: plsX (JN11_02984, A0A562U0C0)
  a fatty acyl-[ACP] + phosphate = an acyl phosphate + holo-[ACP] [RHEA:42292]

Pathway: phospholipid metabolism (lipid metabolism) in Mucilaginibacter frigoritolerans.
